Organism: Fragaria vesca
Source: MapMan bin assignment (PLAZA 5.0)

TFC cofactors (6):
FvH4_1g20700, FvH4_4g13730, FvH4_5g33370, FvH4_7g07690, FvH4_7g07840, FvH4_7g08250

Cofactor (2):
FvH4_5g30040, FvH4_5g39540

MapMan bin: Cytoskeleton organisation > actin and tubulin folding > post-CCT Tubulin folding pathway
Identifier: 20.3.3
Parent bin: Cytoskeleton organisation > actin and tubulin folding
Child terms with annotated genes: Cytoskeleton organisation > actin and tubulin folding > post-CCT Tubulin folding pathway > TFC tubulin folding cofactors (6); Cytoskeleton organisation > actin and tubulin folding > post-CCT Tubulin folding pathway > tubulin folding cofactor (ARL2) (2)
